Organism: Nocardia ninae NBRC 108245. Proteins placed by automatic annotation (unreviewed entries).

Sub-pathway: AMP from ADP
Step 1 of 1: adenylate kinase (EC 2.7.4.3). Genes: adk (NN4_17970, A0A511MAZ8)
  AMP + ATP = 2 ADP [RHEA:12973]

Sub-pathway: AMP from adenine
Step 1 of 1: adenine phosphoribosyltransferase (EC 2.4.2.7). Genes: apt (NN4_86760, A0A511MVF9)
  AMP + diphosphate = 5-phospho-alpha-D-ribose 1-diphosphate + adenine [RHEA:16609]

Pathway: AMP biosynthesis via salvage pathway (purine metabolism) in Nocardia ninae NBRC 108245.
